UDP-N-acetyl-alpha-D-glucosamine biosynthesis in Streptomyces xinghaiensis

Class: Nucleotide-sugar biosynthesis. Proteins placed by automatic annotation (unreviewed entries).

Sub-pathway: UDP-N-acetyl-alpha-D-glucosamine from N-acetyl-alpha-D-glucosamine 1-phosphate
Step 1 of 1: UDP-N-acetylglucosamine diphosphorylase (EC 2.7.7.23); glucosamine-1-phosphate N-acetyltransferase (EC 2.3.1.157). Genes: glmU (SFRA_013895, A0A420V4A2)
  N-acetyl-alpha-D-glucosamine 1-phosphate + UTP + H(+) = UDP-N-acetyl-alpha-D-glucosamine + diphosphate [RHEA:13509]
  alpha-D-glucosamine 1-phosphate + acetyl-CoA = N-acetyl-alpha-D-glucosamine 1-phosphate + CoA + H(+) [RHEA:13725]
